Pathway: Novobiocin biosynthesis - Klebsiella electrica
KEGG pathway ree00401
Organism: Klebsiella electrica (Prokaryotes > Bacteria > Enterobacteria > Klebsiella)
Derived from the reference map by orthology, which does not show that the pathway is active here.
Class: Metabolism > Biosynthesis of other secondary metabolites

[Reactions]
L-Tyrosine <=> 3-(4-Hydroxyphenyl)pyruvate. L-Tyrosine + 2-Oxoglutarate <=> 3-(4-Hydroxyphenyl)pyruvate + L-Glutamate (R00734, EC 2.6.1.1, 2.6.1.57, 2.6.1.9). Catalysed by aspartate aminotransferase: electrica_01738; aspartate aminotransferase: aspC (electrica_03356); histidinol-phosphate aminotransferase: hisC (electrica_01705); aromatic-amino-acid transaminase: tyrB_2 (electrica_04748).
Prephenate => 3-(4-Hydroxyphenyl)pyruvate. Prephenate + NAD+ <=> 3-(4-Hydroxyphenyl)pyruvate + CO2 + NADH + H+ (R01728, EC 1.3.1.12). Catalysed by chorismate mutase / prephenate dehydrogenase: tyrA (electrica_01164).
